# ANO7
Organism: Homo sapiens
Evidence: text mining, prediction, high-throughput screens or automatic expansion of pathway diagrams; not curated as such by hand
Identifier: Q6IWH7
Protein name: Anoctamin-7

Text-mined or predicted regulation:
1. Transcription factors without a cited paper, each regulates transcription of ANO7: CEBPA, CTCF, EGR1, ESR1, FOXA1, GATA3, HNF4A, MITF, SOX2, TAL1, TFAP2C [PAZAR, DoRothEA confidence D]; HNF4G, ZHX2 [ReMap, DoRothEA confidence D]